# Glyoxylate and dicarboxylate metabolism - Gemella sp. oral taxon 928
KEGG pathway got00630
Organism: Gemella sp. oral taxon 928 (Prokaryotes > Bacteria > Bacilli > Gemella)
Derived from the reference map by orthology, which does not show that the pathway is active here.
Class: Metabolism > Carbohydrate metabolism

Reactions:
  Acetyl-CoA => Acetoacetyl-CoA. 2 Acetyl-CoA <=> CoA + Acetoacetyl-CoA (R00238, EC 2.3.1.9). Catalysed by acetyl-CoA C-acetyltransferase: AXE85_00165.
  Glycine => L-Serine. 5,10-Methylenetetrahydrofolate + Glycine + H2O <=> Tetrahydrofolate + L-Serine (R00945, EC 2.1.2.1). Catalysed by glycine hydroxymethyltransferase: glyA (AXE85_03320).
  Glycine => Ammonia. Glycine + Tetrahydrofolate + NAD+ <=> 5,10-Methylenetetrahydrofolate + Ammonia + CO2 + NADH + H+ (R01221, EC 1.4.1.27). Catalysed by dihydrolipoyl dehydrogenase: AXE85_04815, AXE85_07635.
  Glycolaldehyde <=> Glycolate. Glycolaldehyde + NAD+ + H2O <=> Glycolate + NADH + H+ (R01333, EC 1.2.1.21). Catalysed by lactaldehyde dehydrogenase / glycolaldehyde dehydrogenase: AXE85_01780.
  L-Glutamate => L-Glutamine. ATP + L-Glutamate + Ammonia <=> ADP + Orthophosphate + L-Glutamine (R00253, EC 6.3.1.2). Catalysed by glutamine synthetase: AXE85_06035.
  D-Glycerate => 2-Phospho-D-glycerate. D-Glycerate + ATP <=> 2-Phospho-D-glycerate + ADP (R08572, EC 2.7.1.165). Catalysed by glycerate 2-kinase: AXE85_05345.

Compounds on the reference map, across all species:
Oxygen; CO2; Ammonia; Pyruvate; Acetyl-CoA; L-Glutamate; 2-Oxoglutarate; Hydrogen peroxide; Acetate; Oxaloacetate; Glycine; Succinate; Glyoxylate; Formate; L-Glutamine; L-Serine; Succinyl-CoA; Propanoyl-CoA; Glycerone phosphate; Butanoyl-CoA; (S)-Malate; Citrate; Glycolate; Hydroxypyruvate; 3-Phospho-D-glycerate; Oxalate; D-Glycerate; Glycolaldehyde; Isocitrate; Oxalyl-CoA; Acetoacetyl-CoA; cis-Aconitate; meso-Tartaric acid; 2-Phospho-D-glycerate; (S)-Methylmalonyl-CoA; Formyl-CoA; Crotonoyl-CoA; Pentanoyl-CoA; (R,R)-Tartaric acid; Dihydroxyfumarate; 2-Phosphoglycolate; 4-Hydroxy-2-oxoglutarate; 2-Hydroxy-3-oxopropanoate; D-Ribulose 1,5-bisphosphate; (R)-Methylmalonyl-CoA; Ethylene glycol; Mesaconate; 3-Ethylmalate; 3-Oxalomalate; 3-Propylmalate; Formyl phosphate; 2-Hydroxy-3-oxoadipate; 2-Hydroxy-3-oxosuccinate; trans-2,3-Epoxysuccinate; (R)-3-Hydroxybutanoyl-CoA; L-threo-3-Methylaspartate; L-Malyl-CoA; L-erythro-3-Methylmalyl-CoA; 2-Methylfumaryl-CoA; N-Formylderivatives; (2S)-Ethylmalonyl-CoA; (2S)-Methylsuccinyl-CoA; (2R)-Ethylmalonyl-CoA; D-Ribulose 1-phosphate

Related pathways:
  Glycolysis / Gluconeogenesis; Citrate cycle (TCA cycle); Pentose phosphate pathway; Fatty acid degradation; Purine metabolism; Alanine, aspartate and glutamate metabolism; Glycine, serine and threonine metabolism; Pyruvate metabolism; Carbon fixation by Calvin cycle; Nitrogen metabolism
